One subsystem of EMBL GEMs Paracoccus alkenifer DSM 11593, a genome-scale metabolic model of Paracoccus alkenifer DSM 11593: 6 reactions and 9 genes.
The model file names no subsystems; reactions are grouped by the subsystem or pathway that their identifiers have in BiGG, VMH, KEGG or MetaCyc, so a group may be only a fragment of its pathway.

1. Isocitrate lyase, EC 4.1.3.1
   Isocitrate => Glyoxylate + Succinate  (cytosol)
   Genes: WP_090845833.1

2. Malate synthase, EC 2.3.3.9
   Acetyl-CoA + Glyoxylate + H2O => CoA + H+ + L-Malate  (cytosol)
   Genes: WP_090844856.1 or WP_090848379.1

3. Malic enzyme (NADP), EC 1.1.1.40
   L-Malate + NADP+ => CO2 + NADPH + Pyruvate  (cytosol)
   Genes: WP_090846935.1 or WP_090847771.1

4. Inorganic diphosphatase, EC 3.6.1.1
   H2O + Diphosphate => H+ + 2 Phosphate  (cytosol)
   Genes: WP_090847292.1 or WP_090847309.1 or WP_090848308.1

5. Inorganic triphosphatase, EC 3.6.1.25
   H2O + Inorganic triphosphate => H+ + Phosphate + Diphosphate  (cytosol)
   Genes: WP_090847292.1 or WP_090848308.1

6. Phosphoenolpyruvate carboxykinase, EC 4.1.1.49
   ATP + Oxaloacetate => ADP + CO2 + Phosphoenolpyruvate  (cytosol)
   Genes: WP_090846484.1

Genes: WP_090845833.1, WP_090844856.1, WP_090848379.1, WP_090846935.1, WP_090847771.1, WP_090847292.1, WP_090847309.1, WP_090848308.1, WP_090846484.1

Subsystem: Anaplerotic Reactions